Purine metabolism in Methanosalsum zhilinae DSM 4017
Subsystem of KBase model GCF_000217995.1, a genome-scale metabolic model of Methanosalsum zhilinae DSM 4017. It holds 32 reactions and 22 genes.
The model file names no subsystems; reactions are grouped by the subsystem or pathway that their identifiers have in BiGG, VMH, KEGG or MetaCyc, so a group may be only a fragment of its pathway.

1. guanosine-3',5'-bis(diphosphate) 3'-diphosphohydrolase (rxn00242_c0), EC 3.1.7.2
   H2O + Guanosine 3',5'-bis(diphosphate) => PPi + GDP  (cytosol)
   Genes: MZHIL_RS06550

2. ATP:AMP phosphotransferase (rxn00097_c0), EC 2.7.4.3
   ATP + AMP + H+ <=> 2 ADP  (cytosol)
   Genes: MZHIL_RS06110

3. 1-(5-Phospho-D-ribosyl)-5-amino-4-imidazolecarboxylate carboxy-lyase (rxn02938_c0), EC 4.1.1.21
   H+ + 5'-Phosphoribosyl-4-carboxy-5-aminoimidazole => CO2 + AIR  (cytosol)
   Genes: purE or purE

4. 2-(Formamido)-N1-(5-phosphoribosyl)acetamidine cyclo-ligase (ADP-forming) (rxn02937_c0), EC 6.3.3.1
   ATP + 5'-Phosphoribosylformylglycinamidine <=> ADP + Phosphate + H+ + AIR  (cytosol)
   Genes: purM

5. 2'-Deoxyguanosine 5'-triphosphate:oxydized-thioredoxin 2'-oxidoreductase (rxn05234_c0), EC 1.17.4.2
   GTP + trdrd => H2O + dGTP + trdox  (cytosol)
   Genes: nrdD and nrdD

6. ATP:dGDP phosphotransferase (rxn01353_c0), EC 2.7.4.6
   ATP + dGDP <=> ADP + dGTP  (cytosol)
   Genes: ndk

7. rxn04457 (rxn04457_c0)
   5-Hydroxy-2-oxo-4-ureido-2,5-dihydro-1H-imidazole-5-carboxylate => CO2 + (R)-Allantoin  (cytosol)

8. AMP:diphosphate phospho-D-ribosyltransferase (rxn00139_c0), EC 2.4.2.7, 2.4.2.8
   PRPP + Adenine => PPi + AMP + H+  (cytosol)
   Genes: hpt

9. 5-phosphoribosylamine:diphosphate phospho-alpha-D-ribosyltransferase (glutamate-amidating) (rxn00790_c0), EC 2.4.2.14
   H2O + L-Glutamine + PRPP => PPi + L-Glutamate + H+ + 5-Phosphoribosylamine  (cytosol)
   Genes: purF

10. 5-Phospho-D-ribosylamine:glycine ligase (ADP-forming) (rxn02895_c0), EC 6.3.4.13
   ATP + Glycine + 5-Phosphoribosylamine => ADP + Phosphate + H+ + GAR  (cytosol)
   Genes: purD

11. 10-Formyltetrahydrofolate:5'-phosphoribosylglycinamide formyltransferase (rxn03004_c0), EC 2.1.2.2
   10-Formyltetrahydrofolate + GAR <=> H+ + Tetrahydrofolate + N-Formyl-GAR  (cytosol)
   Genes: purN

12. 10-Formyltetrahydrofolate:5'-phosphoribosyl-5-amino-4-imidazolecarboxamide formyltransferase (rxn03137_c0), EC 2.1.2.3
   10-Formyltetrahydrofolate + AICAR <=> Tetrahydrofolate + FAICAR  (cytosol)
   Genes: purH

13. IMP 1,2-hydrolase (decyclizing) (rxn00832_c0), EC 2.1.2.3, 3.5.4.10
   H2O + IMP <=> FAICAR  (cytosol)
   Genes: purH or MZHIL_RS00425

14. 5'-Phosphoribosylformylglycinamide:L-glutamine amido-ligase (ADP-forming) (rxn03084_c0), EC 6.3.5.3
   H2O + ATP + L-Glutamine + N-Formyl-GAR => ADP + Phosphate + L-Glutamate + H+ + 5'-Phosphoribosylformylglycinamidine  (cytosol)
   Genes: purQ and purS and purL

15. ATP:GDP phosphotransferase (rxn00237_c0), EC 2.7.4.6
   ATP + GDP <=> ADP + GTP  (cytosol)
   Genes: ndk

16. GMP:diphosphate 5-phospho-alpha-D-ribosyltransferase (rxn00915_c0), EC 2.4.2.22, 2.4.2.7, 2.4.2.8
   PRPP + Guanine => PPi + H+ + GMP  (cytosol)
   Genes: MZHIL_RS01435

17. ATP:guanosine 5'-phosphotransferase (rxn00914_c0), EC 2.7.1.73
   ATP + Guanosine <=> ADP + H+ + GMP  (cytosol)
   Genes: MZHIL_RS03875

18. ATP:GMP phosphotransferase (rxn00239_c0), EC 2.7.4.8
   ATP + H+ + GMP => ADP + GDP  (cytosol)

19. 1-(5-Phosphoribosyl)-5-amino-4-carboxyimidazole:L-aspartate ligase (ADP-forming) (rxn03147_c0), EC 6.3.2.6
   ATP + L-Aspartate + 5'-Phosphoribosyl-4-carboxy-5-aminoimidazole => ADP + Phosphate + H+ + SAICAR  (cytosol)
   Genes: purC

20. 1-(5'-Phosphoribosyl)-5-amino-4-(N-succinocarboxamide)-imidazole AMP-lyase (rxn03136_c0), EC 4.3.2.2
   SAICAR <=> H+ + Fumarate + AICAR  (cytosol)
   Genes: purB

21. N6-(1,2-dicarboxyethyl)AMP AMP-lyase (fumarate-forming) (rxn00800_c0), EC 4.3.2.2
   Adenylosuccinate <=> AMP + Fumarate  (cytosol)
   Genes: purB

22. XMP:pyrophosphate phosphoribosyltransferase (rxn01544_c0), EC 2.4.2.22, 2.4.2.8
   PRPP + XAN => PPi + H+ + XMP  (cytosol)
   Genes: MZHIL_RS01435

23. Xanthosine-5'-phosphate:L-glutamine amido-ligase (AMP-forming) (rxn00917_c0), EC 6.3.5.2
   H2O + ATP + L-Glutamine + XMP => PPi + AMP + L-Glutamate + 3 H+ + GMP  (cytosol)

24. ATP:IDP phosphotransferase (rxn00515_c0), EC 2.7.4.6
   ATP + IDP <=> ADP + ITP  (cytosol)
   Genes: ndk

25. ADPribose ribophosphohydrolase (rxn00775_c0), EC 3.6.1.-, 3.6.1.13, 3.6.1.21
   H2O + ADPribose => AMP + 2 H+ + ribose-5-phosphate  (cytosol)
   Genes: MZHIL_RS08440

26. ATP diphosphate-lyase (cyclizing; 3',5'-cyclic-AMP-forming) (rxn00065_c0), EC 4.6.1.1
   ATP => PPi + H+ + cAMP  (cytosol)
   Genes: cyaB or cyaB

27. ATP:dAMP phosphotransferase (rxn01127_c0), EC 2.7.4.11, 2.7.4.3
   ATP + H+ + dAMP <=> ADP + dADP  (cytosol)
   Genes: MZHIL_RS06110

28. ATP:dADP phosphotransferase (rxn00839_c0), EC 2.7.4.6
   ATP + dADP <=> ADP + dATP  (cytosol)
   Genes: ndk

29. ATP:inosine 5'-phosphotransferase (rxn00835_c0), EC 2.7.1.73
   ATP + Inosine <=> ADP + H+ + IMP  (cytosol)
   Genes: MZHIL_RS03875

30. IMP:L-aspartate ligase (GDP-forming) (rxn00838_c0), EC 6.3.4.4
   GTP + L-Aspartate + IMP => Phosphate + GDP + 2 H+ + Adenylosuccinate  (cytosol)
   Genes: MZHIL_RS02715

31. IMP:NAD+ oxidoreductase (rxn00834_c0), EC 1.1.1.205
   H2O + NAD + IMP => NADH + H+ + XMP  (cytosol)

32. 2'-Deoxyadenosine 5'-triphosphate:oxydized-thioredoxin 2'-oxidoreductase (rxn05232_c0), EC 1.17.4.2
   ATP + trdrd => H2O + dATP + trdox  (cytosol)
   Genes: nrdD and nrdD

Genes: purB, MZHIL_RS06550, MZHIL_RS06110, purE, nrdD, hpt, purF, ndk, MZHIL_RS02715, MZHIL_RS01435, purC, purH, MZHIL_RS00425, MZHIL_RS08440, purD, MZHIL_RS03875, cyaB, purM, purQ, purS, purL, purN